# Ubiquinone and other terpenoid-quinone biosynthesis - Mycetohabitans rhizoxinica
KEGG pathway brh00130
Organism: Mycetohabitans rhizoxinica (Prokaryotes > Bacteria > Betaproteobacteria > Mycetohabitans)
Genes are placed on KEGG's reference pathway by orthology. The organism may not use every step.
Class: Metabolism > Metabolism of cofactors and vitamins

## Ubiquinone biosynthesis, prokaryotes, chorismate (+ polyprenyl-PP) => ubiquinol (module M00117, complete in this genome)
Step 1: Chorismate <=> 4-Hydroxybenzoate. 4-Hydroxybenzoate + Pyruvate <=> Chorismate (R01302, EC 4.1.3.40). Catalysed by chorismate lyase: RBRH_01366.
Step 2: 4-Hydroxybenzoate + all-trans-Polyprenyl diphosphate => 4-Hydroxy-3-polyprenylbenzoate. all-trans-Polyprenyl diphosphate + 4-Hydroxybenzoate <=> 4-Hydroxy-3-polyprenylbenzoate + Diphosphate (R05000, EC 2.5.1.39). Catalysed by 4-hydroxybenzoate polyprenyltransferase: RBRH_01663.
Step 3: 4-Hydroxy-3-polyprenylbenzoate => 2-Polyprenylphenol. 2-Polyprenylphenol + CO2 <=> 4-Hydroxy-3-polyprenylbenzoate (R04985, EC 4.1.1.98). Catalysed by 4-hydroxy-3-polyprenylbenzoate decarboxylase: RBRH_01423; flavin prenyltransferase: RBRH_02409.
Step 4: 2-Polyprenylphenol => 2-Polyprenyl-6-hydroxyphenol. 2-Polyprenylphenol + NADPH + H+ + Oxygen <=> 2-Polyprenyl-6-hydroxyphenol + NADP+ + H2O (R08768, EC 1.14.13.240). Catalysed by 2-polyprenylphenol 6-hydroxylase: RBRH_02393.
Step 5: 2-Polyprenyl-6-hydroxyphenol => 2-Polyprenyl-6-methoxyphenol. 2-Polyprenyl-6-hydroxyphenol + S-Adenosyl-L-methionine <=> 2-Polyprenyl-6-methoxyphenol + S-Adenosyl-L-homocysteine (R08769, EC 2.1.1.222). Catalysed by 2-polyprenyl-6-hydroxyphenyl methylase / 3-demethylubiquinone-9 3-methyltransferase: RBRH_00056.
Step 6: 2-Polyprenyl-6-methoxyphenol => 2-Methoxy-6-all-trans-polyprenyl-1,4-benzoquinol. 2-Polyprenyl-6-methoxyphenol + Oxygen <=> 2-Methoxy-6-all-trans-polyprenyl-1,4-benzoquinol + H2O (R12658, EC 1.14.13.-). Catalysed by 2-octaprenyl-6-methoxyphenol hydroxylase: RBRH_02057.
Step 7: 2-Methoxy-6-all-trans-polyprenyl-1,4-benzoquinol => 5-Methoxy-2-methyl-3-(all-trans-polyprenyl)benzene-1,4-diol. S-Adenosyl-L-methionine + 2-Methoxy-6-all-trans-polyprenyl-1,4-benzoquinol <=> S-Adenosyl-L-homocysteine + 5-Methoxy-2-methyl-3-(all-trans-polyprenyl)benzene-1,4-diol (R09737, EC 2.1.1.201). Catalysed by demethylmenaquinone methyltransferase / 2-methoxy-6-polyprenyl-1,4-benzoquinol methylase: RBRH_02102.
Step 8: 5-Methoxy-2-methyl-3-(all-trans-polyprenyl)benzene-1,4-diol => 3-Demethylubiquinol. 5-Methoxy-2-methyl-3-(all-trans-polyprenyl)benzene-1,4-diol + Reduced acceptor + Oxygen <=> 3-Demethylubiquinol + Acceptor + H2O (R12067, EC 1.14.99.60). Catalysed by 3-demethoxyubiquinol 3-hydroxylase: RBRH_03267.
Step 9: 3-Demethylubiquinol => Ubiquinol. S-Adenosyl-L-methionine + 3-Demethylubiquinol <=> S-Adenosyl-L-homocysteine + Ubiquinol (R12657, EC 2.1.1.64). Catalysed by 2-polyprenyl-6-hydroxyphenyl methylase / 3-demethylubiquinone-9 3-methyltransferase: RBRH_00056.

## Further reactions
Demethylmenaquinol => Menaquinol. Demethylmenaquinol + S-Adenosyl-L-methionine <=> Menaquinol + S-Adenosyl-L-homocysteine (R09736, EC 2.1.1.163). Catalysed by demethylmenaquinone methyltransferase / 2-methoxy-6-polyprenyl-1,4-benzoquinol methylase: RBRH_02102.
Phylloquinone => Phylloquinol. Phylloquinone + NADH + H+ <=> Phylloquinol + NAD+ (R03816, EC 1.6.5.2). Catalysed by NAD(P)H dehydrogenase (quinone): RBRH_02696, RBRH_02951.
Links 2-Polyprenyl-3-methyl-6-methoxy-1,4-benzoquinone and 2-Polyprenyl-3-methyl-5-hydroxy-6-methoxy-1,4-benzoquinone. 2-Polyprenyl-3-methyl-6-methoxy-1,4-benzoquinone + Reduced acceptor + Oxygen <=> 2-Polyprenyl-3-methyl-5-hydroxy-6-methoxy-1,4-benzoquinone + Acceptor + H2O (R08775, EC 1.14.13.-). Catalysed by 3-demethoxyubiquinol 3-hydroxylase: RBRH_03267.
Menaquinone => Menaquinol. Menaquinone + H+ + NADH <=> Menaquinol + NAD+ (R02964, EC 1.6.5.2). Catalysed by NAD(P)H dehydrogenase (quinone): RBRH_02696, RBRH_02951.
2-Polyprenyl-6-methoxyphenol + Oxygen <=> 2-Polyprenyl-6-methoxy-1,4-benzoquinone + H2O (R08773, EC 1.14.13.-). Catalysed by 2-octaprenyl-6-methoxyphenol hydroxylase: RBRH_02057.
2-Polyprenyl-6-methoxy-1,4-benzoquinone + S-Adenosyl-L-methionine <=> 2-Polyprenyl-3-methyl-6-methoxy-1,4-benzoquinone + S-Adenosyl-L-homocysteine (R08774). Catalysed by demethylmenaquinone methyltransferase / 2-methoxy-6-polyprenyl-1,4-benzoquinol methylase: RBRH_02102.

## Modules complete in this genome
Ubiquinone biosynthesis, prokaryotes, chorismate (+ polyprenyl-PP) => ubiquinol (M00117)
